Organism: Glaesserella parasuis SH0165. Proteins placed by automatic annotation (unreviewed entries).

Sub-pathway: L-serine from 3-phospho-D-glycerate
Step 1 of 3: phosphoglycerate dehydrogenase (EC 1.1.1.95); 2-oxoglutarate reductase (EC 1.1.1.399). Genes: serA (HAPS_1043, B8F5R0)
  (2R)-3-phosphoglycerate + NAD(+) = 3-phosphooxypyruvate + NADH + H(+) [RHEA:12641]
  (R)-2-hydroxyglutarate + NAD(+) = 2-oxoglutarate + NADH + H(+) [RHEA:49612]
Step 2 of 3: phosphoserine transaminase (EC 2.6.1.52). Genes: serC (HAPS_0346, B8F3X8)
  O-phospho-L-serine + 2-oxoglutarate = 3-phosphooxypyruvate + L-glutamate [RHEA:14329]
  4-(phosphooxy)-L-threonine + 2-oxoglutarate = (R)-3-hydroxy-2-oxo-4-phosphooxybutanoate + L-glutamate [RHEA:16573]

Pathway: L-serine biosynthesis (amino-acid biosynthesis) in Glaesserella parasuis SH0165.
